# Pyrimidine metabolism - Burkholderia pseudomultivorans
KEGG pathway bpsl00240
Organism: Burkholderia pseudomultivorans (Prokaryotes > Bacteria > Betaproteobacteria > Burkholderia)
Genes are placed on KEGG's reference pathway by orthology. The organism may not use every step.
Class: Metabolism > Nucleotide metabolism

## Pyrimidine degradation, uracil => beta-alanine, thymine => 3-aminoisobutanoate (module M00046, complete in this genome)
1) Uracil <=> 5,6-Dihydrouracil. 5,6-Dihydrouracil + NAD+ <=> Uracil + NADH + H+ (R00977, EC 1.3.1.1). Catalysed by dihydropyrimidine dehydrogenase (NAD+) subunit PreT: WS57_14310; dihydropyrimidine dehydrogenase (NAD+) subunit PreA: WS57_14315.
2) 5,6-Dihydrouracil <=> 3-Ureidopropionate. 5,6-Dihydrouracil + H2O <=> 3-Ureidopropionate (R02269, EC 3.5.2.2). Catalysed by dihydropyrimidinase: WS57_00365, WS57_14325.
3) 3-Ureidopropionate => beta-Alanine. 3-Ureidopropionate + H2O <=> beta-Alanine + CO2 + Ammonia (R00905, EC 3.5.1.6). Catalysed by beta-ureidopropionase / N-carbamoyl-L-amino-acid hydrolase: WS57_02225, WS57_02390, WS57_07915, WS57_12385, WS57_14305, WS57_23950.
4) New starting compound: Thymine <=> (R)-5,6-Dihydrothymine. (R)-5,6-Dihydrothymine + NAD+ <=> Thymine + NADH + H+ (R11026, EC 1.3.1.1). Catalysed by dihydropyrimidine dehydrogenase (NAD+) subunit PreT: WS57_14310; dihydropyrimidine dehydrogenase (NAD+) subunit PreA: WS57_14315.
5) (R)-5,6-Dihydrothymine <=> (R)-3-Ureidoisobutyrate. (R)-5,6-Dihydrothymine + H2O <=> (R)-3-Ureidoisobutyrate (R03055, EC 3.5.2.2). Catalysed by dihydropyrimidinase: WS57_00365, WS57_14325.
6) (R)-3-Ureidoisobutyrate => (R)-3-Amino-2-methylpropanoate. (R)-3-Ureidoisobutyrate + H2O <=> (R)-3-Amino-2-methylpropanoate + CO2 + Ammonia (R04666, EC 3.5.1.6). Catalysed by beta-ureidopropionase / N-carbamoyl-L-amino-acid hydrolase: WS57_02225, WS57_02390, WS57_07915, WS57_12385, WS57_14305, WS57_23950.

## Pyrimidine deoxyribonucleotide biosynthesis, UDP => dTTP (module M00938, complete in this genome)
1) UDP => dUDP. dUDP + Thioredoxin disulfide + H2O <=> Thioredoxin + UDP (R02018, EC 1.17.4.1). Catalysed by ribonucleoside-diphosphate reductase alpha chain: WS57_20425, WS57_24665; ribonucleoside-diphosphate reductase beta chain: WS57_20430.
2) dUDP <=> dUTP. ATP + dUDP <=> ADP + dUTP (R02331, EC 2.7.4.6). Catalysed by nucleoside-diphosphate kinase: WS57_27390.
3) dUTP => dUMP. dUTP + H2O <=> dUMP + Diphosphate (R02100, EC 3.6.1.23). Catalysed by dUTP diphosphatase: WS57_31365.
4) dUMP => dTMP. dUMP + 5,10-Methylenetetrahydrofolate <=> Dihydrofolate + dTMP (R02101, EC 2.1.1.45). Catalysed by thymidylate synthase: thyA (WS57_22975).
5) dTMP => dTDP. ATP + dTMP <=> ADP + dTDP (R02094, EC 2.7.4.9). Catalysed by dTMP kinase: tmk (WS57_27780).
6) dTDP <=> dTTP. ATP + dTDP <=> ADP + dTTP (R02093, EC 2.7.4.6). Catalysed by nucleoside-diphosphate kinase: WS57_27390.

## Pyrimidine ribonucleotide biosynthesis, UMP => UDP/UTP,CDP/CTP (module M00052, complete in this genome)
1) UMP <=> UDP. ATP + UMP <=> ADP + UDP (R00158, EC 2.7.4.22). Catalysed by uridylate kinase: WS57_28640.
2) UDP <=> UTP. ATP + UDP <=> ADP + UTP (R00156, EC 2.7.4.6). Catalysed by nucleoside-diphosphate kinase: WS57_27390.
3) UTP => CTP. ATP + UTP + Ammonia <=> ADP + Orthophosphate + CTP (R00571, EC 6.3.4.2). Catalysed by CTP synthase: pyrG (WS57_29130). Alternatively: ATP + UTP + L-Glutamine + H2O <=> ADP + Orthophosphate + CTP + L-Glutamate (R00573, EC 6.3.4.2). Catalysed by CTP synthase: pyrG.
4) CTP <=> CDP. ATP + CDP <=> ADP + CTP (R00570, EC 2.7.4.6). Catalysed by nucleoside-diphosphate kinase: WS57_27390.

## Deoxyribonucleotide biosynthesis, ADP/GDP/CDP/UDP => dATP/dGTP/dCTP/dUTP (module M00053, complete in this genome)
1) ADP => dADP. dADP + Thioredoxin disulfide + H2O <=> Thioredoxin + ADP (R02017, EC 1.17.4.1). Catalysed by ribonucleoside-diphosphate reductase alpha chain: WS57_20425, WS57_24665; ribonucleoside-diphosphate reductase beta chain: WS57_20430.
2) dADP => dATP. ATP + dADP <=> ADP + dATP (R01137, EC 2.7.4.6). Catalysed by nucleoside-diphosphate kinase: WS57_27390.
3) New starting compound: GDP => dGDP. dGDP + Thioredoxin disulfide + H2O <=> GDP + Thioredoxin (R02019, EC 1.17.4.1). Catalysed by ribonucleoside-diphosphate reductase alpha chain: WS57_20425, WS57_24665; ribonucleoside-diphosphate reductase beta chain: WS57_20430.
4) dGDP => dGTP. ATP + dGDP <=> ADP + dGTP (R01857, EC 2.7.4.6). Catalysed by nucleoside-diphosphate kinase: WS57_27390.
5) New starting compound: CDP => dCDP. dCDP + Thioredoxin disulfide + H2O <=> Thioredoxin + CDP (R02024, EC 1.17.4.1). Catalysed by ribonucleoside-diphosphate reductase alpha chain: WS57_20425, WS57_24665; ribonucleoside-diphosphate reductase beta chain: WS57_20430.
6) dCDP <=> dCTP. ATP + dCDP <=> ADP + dCTP (R02326, EC 2.7.4.6). Catalysed by nucleoside-diphosphate kinase: WS57_27390.
7) New starting compound: UDP => dUDP. Reaction R02018 (WS57_20425, WS57_24665, WS57_20430), as in step 1 of module M00938.
8) dUDP <=> dUTP. Reaction R02331 (WS57_27390), as in step 2 of module M00938.

## De novo pyrimidine biosynthesis, glutamine (+ PRPP) => UMP (module M00051, partly present)
1) L-Glutamine => Carbamoyl phosphate. 2 ATP + L-Glutamine + HCO3- + H2O <=> 2 ADP + Orthophosphate + L-Glutamate + Carbamoyl phosphate (R00575, EC 6.3.5.5). Catalysed by carbamoyl-phosphate synthase large subunit: carB (WS57_24175); carbamoyl-phosphate synthase small subunit: WS57_24165.
2) Carbamoyl phosphate => N-Carbamoyl-L-aspartate. Carbamoyl phosphate + L-Aspartate <=> Orthophosphate + N-Carbamoyl-L-aspartate (R01397, EC 2.1.3.2). Catalysed by aspartate carbamoyltransferase catalytic subunit: WS57_04190, pyrB (WS57_21745).
3) N-Carbamoyl-L-aspartate <=> (S)-Dihydroorotate. (S)-Dihydroorotate + H2O <=> N-Carbamoyl-L-aspartate (R01993, EC 3.5.2.3). Catalysed by dihydroorotase: WS57_01495, WS57_20800, WS57_21750.
4) (S)-Dihydroorotate <=> Orotate. (S)-Dihydroorotate + Quinone <=> Orotate + Hydroquinone (R01868, EC 1.3.5.2). Catalysed by dihydroorotate dehydrogenase: WS57_26285.
5) Orotate + 5-Phospho-alpha-D-ribose 1-diphosphate <=> Orotidine 5'-phosphate. Orotidine 5'-phosphate + Diphosphate <=> Orotate + 5-Phospho-alpha-D-ribose 1-diphosphate (R01870, EC 2.4.2.10). Catalysed by orotate phosphoribosyltransferase: WS57_14100.
6) Orotidine 5'-phosphate => UMP. Orotidine 5'-phosphate <=> UMP + CO2 (R00965, EC 4.1.1.23). Catalysed by orotidine-5'-phosphate decarboxylase: pyrF (WS57_20570).

## Further reactions
- 3-Oxopropanoate => 3-Hydroxypropanoate. 3-Hydroxypropanoate + NADP+ <=> 3-Oxopropanoate + NADPH + H+ (R09289, EC 1.1.1.-). Catalysed by 3-hydroxypropanoate dehydrogenase: WS57_04710; 3-hydroxy acid dehydrogenase / malonic semialdehyde reductase: WS57_21420.
- Uracil => UMP. UMP + Diphosphate <=> Uracil + 5-Phospho-alpha-D-ribose 1-diphosphate (R00966, EC 2.4.2.9). Catalysed by uracil phosphoribosyltransferase: WS57_30275; pyrimidine operon attenuation protein / uracil phosphoribosyltransferase: WS57_21740.
- UMP => Uridine. UMP + H2O <=> Uridine + Orthophosphate (R00963, EC 3.1.3.5). Catalysed by 5'/3'-nucleotidase: WS57_11800, WS57_27430.
- Uridine <=> Uracil. Uridine + Orthophosphate <=> Uracil + alpha-D-Ribose 1-phosphate (R01876, EC 2.4.2.2). Catalysed by purine/pyrimidine-nucleoside phosphorylase: WS57_05365.
- dUMP => dUDP. ATP + dUMP <=> ADP + dUDP (R02098, EC 2.7.4.9). Catalysed by dTMP kinase: tmk.
- dUMP => Deoxyuridine. dUMP + H2O <=> Deoxyuridine + Orthophosphate (R02102, EC 3.1.3.5). Catalysed by 5'/3'-nucleotidase: WS57_11800, WS57_27430.
- dTMP => Thymidine. dTMP + H2O <=> Thymidine + Orthophosphate (R01569, EC 3.1.3.5). Catalysed by 5'/3'-nucleotidase: WS57_11800, WS57_27430.
- Thymidine <=> Thymine + 2-Deoxy-D-ribose 1-phosphate. Thymidine + Orthophosphate <=> Thymine + 2-Deoxy-D-ribose 1-phosphate (R01570, EC 2.4.2.2). Catalysed by purine/pyrimidine-nucleoside phosphorylase: WS57_05365.
- dTTP => dTMP. dTTP + H2O <=> dTMP + Diphosphate (R11323, EC 3.6.1.-). Catalysed by nucleoside triphosphate pyrophosphatase: WS57_30310.
- UTP => UMP. UTP + H2O <=> UMP + Diphosphate (R00662, EC 3.6.1.-). Catalysed by nucleoside triphosphate pyrophosphatase: WS57_30310.
- CTP => CMP. CTP + H2O <=> CMP + Diphosphate (R00515, EC 3.6.1.-). Catalysed by nucleoside triphosphate pyrophosphatase: WS57_30310.
- Cytosine => Uracil. Cytosine + H2O <=> Uracil + Ammonia (R00974, EC 3.5.4.1). Catalysed by cytosine/creatinine deaminase: WS57_06825.
- Cytosine <=> Cytidine. Cytidine + Orthophosphate <=> Cytosine + alpha-D-Ribose 1-phosphate (R02296, EC 2.4.2.2). Catalysed by purine/pyrimidine-nucleoside phosphorylase: WS57_05365.
- CMP => Cytidine. CMP + H2O <=> Cytidine + Orthophosphate (R00511, EC 3.1.3.5). Catalysed by 5'/3'-nucleotidase: WS57_11800, WS57_27430.
- CMP <=> CDP. ATP + CMP <=> ADP + CDP (R00512, EC 2.7.4.25). Catalysed by CMP/dCMP kinase: WS57_22780.
- dCMP => Deoxycytidine. dCMP + H2O <=> Deoxycytidine + Orthophosphate (R01664, EC 3.1.3.5). Catalysed by 5'/3'-nucleotidase: WS57_11800, WS57_27430.
- dCMP <=> dCDP. ATP + dCMP <=> ADP + dCDP (R01665, EC 2.7.4.25). Catalysed by CMP/dCMP kinase: WS57_22780.
- 2'-Deoxy-5-hydroxymethylcytidine-5'-diphosphate => 2'-Deoxy-5-hydroxymethylcytidine-5'-triphosphate. 2'-Deoxy-5-hydroxymethylcytidine-5'-diphosphate + ATP <=> 2'-Deoxy-5-hydroxymethylcytidine-5'-triphosphate + ADP (R00139, EC 2.7.4.6). Catalysed by nucleoside-diphosphate kinase: WS57_27390.
- dCTP => dUTP. dCTP + H2O <=> dUTP + Ammonia (R02325, EC 3.5.4.13). Catalysed by dCTP deaminase: dcd (WS57_30895).
- 5-Methylcytosine => Thymine. 5-Methylcytosine + H2O <=> Thymine + Ammonia (R01411, EC 3.5.4.1). Catalysed by cytosine/creatinine deaminase: WS57_06825.
- 2',3'-Cyclic UMP => 3'-UMP. 2',3'-Cyclic UMP + H2O <=> 3'-UMP (R03538, EC 3.1.4.16). Catalysed by 2',3'-cyclic-nucleotide 2'-phosphodiesterase / 3'-nucleotidase: WS57_33250.
- 3'-UMP => Uridine. 3'-UMP + H2O <=> Uridine + Orthophosphate (R01877, EC 3.1.3.6). Catalysed by 2',3'-cyclic-nucleotide 2'-phosphodiesterase / 3'-nucleotidase: WS57_33250; 5'/3'-nucleotidase: WS57_11800, WS57_27430.
- 2',3'-Cyclic CMP => 3'-CMP. 2',3'-Cyclic CMP + H2O <=> 3'-CMP (R03929, EC 3.1.4.16). Catalysed by 2',3'-cyclic-nucleotide 2'-phosphodiesterase / 3'-nucleotidase: WS57_33250.
- 3'-CMP => Cytidine. 3'-CMP + H2O <=> Cytidine + Orthophosphate (R02370, EC 3.1.3.6). Catalysed by 2',3'-cyclic-nucleotide 2'-phosphodiesterase / 3'-nucleotidase: WS57_33250; 5'/3'-nucleotidase: WS57_11800, WS57_27430.

## Modules complete in this genome
- Pyrimidine degradation, uracil => beta-alanine, thymine => 3-aminoisobutanoate (M00046)
- Pyrimidine ribonucleotide biosynthesis, UMP => UDP/UTP,CDP/CTP (M00052)
- Deoxyribonucleotide biosynthesis, ADP/GDP/CDP/UDP => dATP/dGTP/dCTP/dUTP (M00053)
- Pyrimidine deoxyribonucleotide biosynthesis, UDP => dTTP (M00938)
